A KEGG organism pathway
Organism: Eulemur rufifrons (Bennett's brown lemur) (Eukaryotes > Animals > Mammals > Primates)
Derived from the reference map by orthology, which does not show that the pathway is active here.
Only part of this genome's gene assignments is listed here.

[Genes]
- POLD1 (138374130): DNA polymerase delta subunit 1 [K02327; EC 2.7.7.7]
- POLD2 (138376903): DNA polymerase delta subunit 2 [K02328]
- SSBP1 (138377051): single-strand DNA-binding protein [K03111]
- POLD3 (138384008): DNA polymerase delta subunit 3 [K03504]
- POLD4 (138384690): DNA polymerase delta subunit 4 [K03505]
- PCNA (138400829): proliferating cell nuclear antigen [K04802]
- RPA1 (138392611): replication factor A1 [K07466]
- MLH1 (138388082): DNA mismatch repair protein MLH1 [K08734]
- MSH2 (138400175): DNA mismatch repair protein MSH2 [K08735]
- MSH3 (138397895): DNA mismatch repair protein MSH3 [K08736]
- MSH6 (138400165): DNA mismatch repair protein MSH6 [K08737]
- RPA3 (138377339): replication factor A3 [K10740]
- LIG1 (138375061): DNA ligase 1 [K10747; EC 6.5.1.1, 6.5.1.6, 6.5.1.7]
- RFC1 (138400275): replication factor C subunit 1 [K10754]
- RFC4 (138387966): replication factor C subunit 2/4 [K10755]
- RFC2 (138394140): replication factor C subunit 2/4 [K10755]
- RFC3 (138382759): replication factor C subunit 3/5 [K10756]
- RFC5 (138401887): replication factor C subunit 3/5 [K10756]

Name of this pathway: Mismatch repair - Eulemur rufifrons (Bennett's brown lemur)
KEGG pathway eruf03430
Class: Genetic Information Processing > Replication and repair
